Organism: Streptococcus pneumoniae TIGR4
Source: SPNE170187Cyc 17.0 (computationally predicted pathway/genome database)

Steps:
1. ATP + fructose-1-phosphate => H+ + ADP + fructose-1,6-bisphosphate (EC 2.7.1.56)
   enzyme: 1-phosphofructokinase, encoded by SP_0876; located in cytoplasm

Genes (1): SP_0876

This is the pathway fructose degradation

Identifier: PWY0-1314
Pathway class: Sugars Degradation
Evidence: computational
